Organism: Triticum turgidum
Source: MapMan bin assignment (PLAZA 5.0)

Genes assigned to this bin (2):
- TRITD4Bv1G191770
- TRITD5Av1G243500

MapMan bin: RNA processing > RNA modification > tRNA methylation > TRM7-TRM732/TRM734 tRNA cytidine/guanosine-methyltransferase complex > component TRM732
Identifier: 16.5.7.2.2
Parent bin: RNA processing > RNA modification > tRNA methylation > TRM7-TRM732/TRM734 tRNA cytidine/guanosine-methyltransferase complex
